Organism: Olea europaea
Source: MapMan bin assignment (PLAZA 5.0)

Genes assigned to this bin (2):
- Oeu023653.1
- Oeu037666.3

MapMan bin: Nutrient uptake > nitrogen assimilation > ammonium assimilation > glutamine synthetase activities > plastidial glutamine synthetase (GLN2)
Identifier: 25.1.4.1.2
Parent bin: Nutrient uptake > nitrogen assimilation > ammonium assimilation > glutamine synthetase activities
